# Citrate cycle (TCA cycle) - Thermomonas aquatica
KEGG pathway thes00020
Organism: Thermomonas aquatica (Prokaryotes > Bacteria > other Gammaproteobacteria > Thermomonas)
Derived from the reference map by orthology, which does not show that the pathway is active here.
Class: Metabolism > Carbohydrate metabolism

Citrate cycle (TCA cycle, Krebs cycle) (module M00009, complete in this genome)
Step 1: Acetyl-CoA + Oxaloacetate <=> Citrate. Citrate + CoA <=> Acetyl-CoA + H2O + Oxaloacetate (R00351, EC 2.3.3.1, 2.3.3.5). Catalysed by citrate synthase: FHQ07_11065; 2-methylcitrate synthase: prpC (FHQ07_04655).
Step 2: Citrate <=> Isocitrate. Citrate <=> cis-Aconitate + H2O (R01325, EC 4.2.1.3). Catalysed by aconitate hydratase 2 / 2-methylisocitrate dehydratase: acnB (FHQ07_00910); aconitate hydratase A / 2-methylisocitrate dehydratase: acnA (FHQ07_00925). Then: Isocitrate <=> cis-Aconitate + H2O (R01900, EC 4.2.1.3). Catalysed by aconitate hydratase 2 / 2-methylisocitrate dehydratase: acnB; aconitate hydratase A / 2-methylisocitrate dehydratase: acnA. Alternatively: Citrate <=> Isocitrate (R01324, EC 4.2.1.3). Catalysed by aconitate hydratase 2 / 2-methylisocitrate dehydratase: acnB; aconitate hydratase A / 2-methylisocitrate dehydratase: acnA.
Step 3: Isocitrate => 2-Oxoglutarate. Isocitrate + NADP+ <=> Oxalosuccinate + NADPH + H+ (R01899, EC 1.1.1.42). Catalysed by isocitrate dehydrogenase: FHQ07_08705. Then: Oxalosuccinate <=> 2-Oxoglutarate + CO2 (R00268, EC 1.1.1.42). Catalysed by isocitrate dehydrogenase: FHQ07_08705. Alternatively: Isocitrate + NADP+ <=> 2-Oxoglutarate + CO2 + NADPH + H+ (R00267, EC 1.1.1.42). Catalysed by isocitrate dehydrogenase: FHQ07_08705. Alternatively: Isocitrate + NAD+ <=> 2-Oxoglutarate + CO2 + NADH + H+ (R00709, EC 1.1.1.41). Catalysed by isocitrate dehydrogenase (NAD+): FHQ07_03365.
Step 4: 2-Oxoglutarate + Enzyme N6-(lipoyl)lysine => [Dihydrolipoyllysine-residue succinyltransferase] S-succinyldihydrolipoyllysine. 2-Oxoglutarate + Thiamin diphosphate <=> 3-Carboxy-1-hydroxypropyl-ThPP + CO2 (R00621, EC 1.2.4.2). Catalysed by 2-oxoglutarate dehydrogenase E1 component: FHQ07_01425. Then: 3-Carboxy-1-hydroxypropyl-ThPP + Enzyme N6-(lipoyl)lysine <=> [Dihydrolipoyllysine-residue succinyltransferase] S-succinyldihydrolipoyllysine + Thiamin diphosphate (R03316, EC 1.2.4.2). Catalysed by 2-oxoglutarate dehydrogenase E1 component: FHQ07_01425. Alternatively: 2-Oxoglutarate + Enzyme N6-(lipoyl)lysine <=> [Dihydrolipoyllysine-residue succinyltransferase] S-succinyldihydrolipoyllysine + CO2 (R01700, EC 1.2.4.2). Catalysed by 2-oxoglutarate dehydrogenase E1 component: FHQ07_01425.
Step 5: [Dihydrolipoyllysine-residue succinyltransferase] S-succinyldihydrolipoyllysine <=> Succinyl-CoA + Enzyme N6-(dihydrolipoyl)lysine. Succinyl-CoA + Enzyme N6-(dihydrolipoyl)lysine <=> CoA + [Dihydrolipoyllysine-residue succinyltransferase] S-succinyldihydrolipoyllysine (R02570, EC 2.3.1.61). Catalysed by 2-oxoglutarate dehydrogenase E2 component (dihydrolipoamide succinyltransferase): sucB (FHQ07_01430).
Step 6: Enzyme N6-(dihydrolipoyl)lysine <=> Enzyme N6-(lipoyl)lysine. Enzyme N6-(dihydrolipoyl)lysine + NAD+ <=> Enzyme N6-(lipoyl)lysine + NADH + H+ (R07618, EC 1.8.1.4). Catalysed by dihydrolipoyl dehydrogenase: lpdA (FHQ07_01435), lpdA (FHQ07_10140).
Step 7: Succinyl-CoA <=> Succinate. ATP + Succinate + CoA <=> ADP + Orthophosphate + Succinyl-CoA (R00405, EC 6.2.1.5). Catalysed by succinyl-CoA synthetase alpha subunit: sucD (FHQ07_05655); succinyl-CoA synthetase beta subunit: sucC (FHQ07_05660).
Step 8: Succinate <=> Fumarate. Quinone + Succinate <=> Hydroquinone + Fumarate (R02164, EC 1.3.5.1). Catalysed by succinate dehydrogenase flavoprotein subunit: FHQ07_00080; succinate dehydrogenase iron-sulfur subunit: FHQ07_00085; succinate dehydrogenase cytochrome b subunit: sdhC (FHQ07_00070); succinate dehydrogenase membrane anchor subunit: sdhD (FHQ07_00075).
Step 9: Fumarate <=> (S)-Malate. (S)-Malate <=> Fumarate + H2O (R01082, EC 4.2.1.2). Catalysed by fumarate hydratase, class I: FHQ07_14205; fumarate hydratase, class II: FHQ07_01400.
Step 10: (S)-Malate <=> Oxaloacetate. (S)-Malate + NAD+ <=> Oxaloacetate + NADH + H+ (R00342, EC 1.1.1.37). Catalysed by malate dehydrogenase: FHQ07_04670.

Pyruvate oxidation, pyruvate => acetyl-CoA (module M00307, complete in this genome)
Step 1: Pyruvate + Thiamin diphosphate => 2-(alpha-Hydroxyethyl)thiamine diphosphate. Pyruvate + Thiamin diphosphate <=> 2-(alpha-Hydroxyethyl)thiamine diphosphate + CO2 (R00014, EC 1.2.4.1). Catalysed by pyruvate dehydrogenase E1 component: aceE (FHQ07_09935).
Step 2: 2-(alpha-Hydroxyethyl)thiamine diphosphate + Enzyme N6-(lipoyl)lysine <=> [Dihydrolipoyllysine-residue acetyltransferase] S-acetyldihydrolipoyllysine + Thiamin diphosphate (R03270, EC 1.2.4.1). Catalysed by pyruvate dehydrogenase E1 component: aceE.
Step 3: [Dihydrolipoyllysine-residue acetyltransferase] S-acetyldihydrolipoyllysine <=> Acetyl-CoA + Enzyme N6-(dihydrolipoyl)lysine. Acetyl-CoA + Enzyme N6-(dihydrolipoyl)lysine <=> CoA + [Dihydrolipoyllysine-residue acetyltransferase] S-acetyldihydrolipoyllysine (R02569, EC 2.3.1.12). Catalysed by pyruvate dehydrogenase E2 component (dihydrolipoyllysine-residue acetyltransferase): FHQ07_10130.
  Alternative to steps 1-3: Pyruvate => Acetyl-CoA. Pyruvate + CoA + NAD+ <=> Acetyl-CoA + CO2 + NADH + H+ (R00209, EC 1.2.1.104). Catalysed by pyruvate dehydrogenase E1 component: aceE; dihydrolipoyl dehydrogenase: lpdA; pyruvate dehydrogenase E2 component (dihydrolipoyllysine-residue acetyltransferase): FHQ07_10130.
Step 4: Enzyme N6-(dihydrolipoyl)lysine <=> Enzyme N6-(lipoyl)lysine. Reaction R07618 (lpdA), as in step 6 of module M00009.

Further reactions
  Oxaloacetate => Phosphoenolpyruvate. GTP + Oxaloacetate <=> GDP + Phosphoenolpyruvate + CO2 (R00431, EC 4.1.1.32). Catalysed by phosphoenolpyruvate carboxykinase (GTP): FHQ07_11520.
  Oxaloacetate => Phosphoenolpyruvate. ITP + Oxaloacetate <=> IDP + Phosphoenolpyruvate + CO2 (R00726, EC 4.1.1.32). Catalysed by phosphoenolpyruvate carboxykinase (GTP): FHQ07_11520.

Modules complete in this genome
  Citrate cycle, first carbon oxidation, oxaloacetate => 2-oxoglutarate (M00010)
  Citrate cycle, second carbon oxidation, 2-oxoglutarate => oxaloacetate (M00011)
  Gluconeogenesis, oxaloacetate => fructose-6P (M00003)
  Citrate cycle (TCA cycle, Krebs cycle) (M00009)
  Pyruvate oxidation, pyruvate => acetyl-CoA (M00307)
  Methylcitrate cycle (M00982)
